One subsystem of AGORA2 Lactobacillus kalixensis DSM 16043, a genome-scale metabolic model of Lactobacillus kalixensis DSM 16043, version 2.01: 7 reactions and 7 genes.
Reactions are grouped by the subsystem they have in other AGORA2 strains.

- D-Fructose 1-phosphate <-> Dihydroxyacetone phosphate + D-Glyceraldehyde in the cytoplasm. D-Fructose 1-Phosphate D-Glyceraldehyde-3-Phosphate-Lyase (EC 4.1.2.13), encoded by FC46_RS02455. Rhea 30854; KEGG R02568; MetaNetX MNXR99460.
- ATP + D-Mannose -> ADP + H+ + D-Mannose 6-phosphate in the cytoplasm. Hexokinase (D-Mannose:ATP) (EC 2.7.1.1, 2.7.1.7), no gene assigned. Rhea 11031; KEGG R01326; MetaNetX MNXR95795.
- D-Mannose 6-phosphate <-> D-Fructose 6-phosphate in the cytoplasm. Mannose-6-Phosphate Isomerase (EC 5.3.1.8), encoded by FC46_RS01265. KEGG R01819; MetaNetX MNXR101382.
- D-Fructose 6-phosphate + phosphate -> Acetyl phosphate + D-Erythrose 4-phosphate + H2O in the cytoplasm. D-Fructose-6-phosphate D-erythrose-4-phosphate-lyase (EC 4.1.2.22), encoded by FC46_RS02235. MetaNetX MNXR84793.
- D-Mannitol 1-phosphate + NAD+ <-> D-Fructose 6-phosphate + H+ + NADH in the cytoplasm. mannitol-1-phosphate 5-dehydrogenase (EC 1.1.1.17), encoded by FC46_RS04700. MetaNetX MNXR83262.
- ATP + D-Fructose -> ADP + D-Fructose 6-phosphate + H+ in the cytoplasm. Hexokinase (D-Fructose:ATP) (EC 2.7.1.1, 2.7.1.4), encoded by FC46_RS07205. KEGG R00867; MetaNetX MNXR100614.
- H2O + mannotriose (beta-1,4) <-> D-Galactose + Melibiose in the cytoplasm. Alpha-galactosidase (EC 3.2.1.22), encoded by FC46_RS08070 or FC46_RS08250. MetaNetX MNXR79744.

Subsystem: Fructose and mannose metabolism